Glycolate biosynthesis in Psychrobacter fozii

Class: Organic acid metabolism. Proteins placed by automatic annotation (unreviewed entries).

Sub-pathway: glycolate from 2-phosphoglycolate
Step 1 of 1: phosphoglycolate phosphatase (EC 3.1.3.18). Genes: DFP82_101552 (A0A2V4UQ86)
  2-phosphoglycolate + H2O = glycolate + phosphate [RHEA:14369]
